Pathway: Bacterial chemotaxis - Dickeya fangzhongdai DSM 101947
KEGG pathway dfn02030
Organism: Dickeya fangzhongdai DSM 101947 (Prokaryotes > Bacteria > Enterobacteria > Dickeya)
Derived from the reference map by orthology, which does not show that the pathway is active here.
Class: Cellular Processes > Cell motility

Chemotaxis is the process by which cells sense chemical gradients in their environment and then move towards more favorable conditions. In chemotaxis, events at the receptors control autophosphorylation of the CheA histidine kinase, and the phosphohistidine is the substrate for the response regulator CheY, which catalyzes the transfer of the phosphoryl group to a conserved aspartate. The resulting CheY-P can interact with the switch mechanism in the motor. This interaction causes a change in behavior, such as in direction or speed of rotation of flagella.

[Interactions and regulation (reference wiring, genes placed by orthology)]
  CVE23_14295 [cheA] activates CVE23_14270 [cheY], CVE23_14275 [cheB] and CVE23_08780 [cheV] by phosphorylation.
  CVE23_14275 [cheB] activates and inhibits CVE23_01960 [mcp] group (CVE23_01960 [mcp], CVE23_02420 [mcp], CVE23_04245 [mcp], CVE23_05750 [mcp], CVE23_06205 [mcp], CVE23_06745 [mcp], CVE23_09735 [mcp], CVE23_09740 [mcp], CVE23_09745 [mcp], CVE23_09750 [mcp], CVE23_09755 [mcp], CVE23_11850 [mcp], CVE23_13980 [mcp], CVE23_14455 [mcp], CVE23_15500 [mcp], CVE23_17980 [mcp], CVE23_18325 [mcp], CVE23_19635 [mcp], CVE23_21475 [mcp], CVE23_21480 [mcp], CVE23_21485 [mcp], CVE23_21490 [mcp], CVE23_21500 [mcp], CVE23_21860 [mcp], CVE23_02125 [tsr], CVE23_10960 [tsr], CVE23_12810 [tsr], CVE23_14285 [tsr], CVE23_17880 [tsr], CVE23_18010 [tsr], CVE23_19740 [tsr], CVE23_00375 [tar], CVE23_10145 [tar], CVE23_11450 [tar], CVE23_12320 [tar], CVE23_12325 [tar], CVE23_12645 [tar], CVE23_12940 [tar], CVE23_02605 [trg], CVE23_14325 [trg], CVE23_19315 [trg]) and CVE23_12820 [aer]/CVE23_12925 [aer]/CVE23_17810 [aer] by demethylation.
  CVE23_12820 [aer]/CVE23_12925 [aer]/CVE23_17810 [aer] activates the complex of CVE23_14290 [cheW] + CVE23_14295 [cheA].
  CVE23_01960 [mcp] group activates the complex of CVE23_14290 [cheW] + CVE23_14295 [cheA].
  CVE23_14270 [cheY] acts indirectly on the complex of CVE23_14155 [fliN] + CVE23_14150 [fliM] + CVE23_14120 [fliG].
  The complex of CVE23_14155 [fliN] + CVE23_14150 [fliM] + CVE23_14120 [fliG] acts indirectly on the complex of motA + CVE23_14300 [motB].
  CVE23_14280 [cheR] activates and inhibits CVE23_01960 [mcp] group and CVE23_12820 [aer]/CVE23_12925 [aer]/CVE23_17810 [aer] by methylation.
  CVE23_14265 [cheZ] inhibits CVE23_14270 [cheY] by dephosphorylation.
  CVE23_14155 [fliN] inhibits CVE23_14270 [cheY] by dephosphorylation.
  D-Ribose activates CVE23_22200 [rbsB].
  CVE23_22200 [rbsB] activates CVE23_02605 [trg]/CVE23_14325 [trg]/CVE23_19315 [trg].
  CVE23_02605 [trg]/CVE23_14325 [trg]/CVE23_19315 [trg] activates the complex of CVE23_14290 [cheW] + CVE23_14295 [cheA].
  D-Galactose activates CVE23_06390 [mglB].
  CVE23_06390 [mglB] activates CVE23_02605 [trg]/CVE23_14325 [trg]/CVE23_19315 [trg].
  Dipeptide activates CVE23_09180 [dppA]/CVE23_21760 [dppA].
  Serine activates CVE23_02125 [tsr] group (CVE23_02125 [tsr], CVE23_10960 [tsr], CVE23_12810 [tsr], CVE23_14285 [tsr], CVE23_17880 [tsr], CVE23_18010 [tsr], CVE23_19740 [tsr]).
  CVE23_02125 [tsr] group activates the complex of CVE23_14290 [cheW] + CVE23_14295 [cheA].
  L-Aspartate activates CVE23_00375 [tar] group (CVE23_00375 [tar], CVE23_10145 [tar], CVE23_11450 [tar], CVE23_12320 [tar], CVE23_12325 [tar], CVE23_12645 [tar], CVE23_12940 [tar]).
  CVE23_00375 [tar] group activates the complex of CVE23_14290 [cheW] + CVE23_14295 [cheA].

[Genes]
  CVE23_01960: hypothetical protein [K03406]
  CVE23_02420: methyl-accepting chemotaxis protein [K03406]
  CVE23_04245: hypothetical protein [K03406]
  CVE23_05750: chemotaxis protein [K03406]
  CVE23_06205: chemotaxis protein [K03406]
  CVE23_06745: methyl-accepting chemotaxis protein [K03406]
  CVE23_09735: methyl-accepting chemotaxis protein [K03406]
  CVE23_09740: methyl-accepting chemotaxis protein [K03406]
  CVE23_09745: methyl-accepting chemotaxis protein [K03406]
  CVE23_09750: methyl-accepting chemotaxis protein [K03406]
  CVE23_09755: methyl-accepting chemotaxis protein [K03406]
  CVE23_11850: cellobiose phosphorylase [K03406]
  CVE23_13980: methyl-accepting chemotaxis protein [K03406]
  CVE23_14455: methyl-accepting chemotaxis protein [K03406]
  CVE23_15500: methyl-accepting chemotaxis protein [K03406]
  CVE23_17980: methyl-accepting chemotaxis protein [K03406]
  CVE23_18325: methyl-accepting chemotaxis protein [K03406]
  CVE23_19635: methyl-accepting chemotaxis protein [K03406]
  CVE23_21475: methyl-accepting chemotaxis protein [K03406]
  CVE23_21480: methyl-accepting chemotaxis protein [K03406]
  CVE23_21485: methyl-accepting chemotaxis protein [K03406]
  CVE23_21490: methyl-accepting chemotaxis protein [K03406]
  CVE23_21500: methyl-accepting chemotaxis protein [K03406]
  CVE23_21860: chemotaxis protein [K03406]
  CVE23_02125: methyl-accepting chemotaxis protein [K05874]
  CVE23_10960: methyl-accepting chemotaxis protein [K05874]
  CVE23_12810: methyl-accepting chemotaxis protein II [K05874]
  CVE23_14285: methyl-accepting chemotaxis protein [K05874]
  CVE23_17880: methyl-accepting chemotaxis protein [K05874]
  CVE23_18010: methyl-accepting chemotaxis protein [K05874]
  CVE23_19740: chemotaxis protein [K05874]
  CVE23_00375: methyl-accepting chemotaxis protein [K05875]
  CVE23_10145: hypothetical protein [K05875]
  CVE23_11450: hypothetical protein [K05875]
  CVE23_12320: methyl-accepting chemotaxis protein [K05875]
  CVE23_12325: methyl-accepting chemotaxis protein [K05875]
  CVE23_12645: methyl-accepting chemotaxis protein [K05875]
  CVE23_12940: methyl-accepting chemotaxis protein [K05875]
  CVE23_02605: methyl-accepting chemotaxis protein [K05876]
  CVE23_14325: methyl-accepting chemotaxis protein [K05876]
  CVE23_19315: methyl-accepting chemotaxis protein [K05876]
  CVE23_12820: hypothetical protein [K03776]
  CVE23_12925: chemotaxis protein [K03776]
  CVE23_17810: hypothetical protein [K03776]
  CVE23_22200: ribose ABC transporter substrate-binding protein RbsB [K10439]
  CVE23_06390: galactose/glucose ABC transporter substrate-binding protein MglB [K10540]
  CVE23_09180: ABC transporter substrate-binding protein [K12368]
  CVE23_21760: ABC transporter substrate-binding protein [K12368]
  CVE23_14295: chemotaxis protein CheA [K03407; EC 2.7.13.3]
  CVE23_14290: chemotaxis protein CheW [K03408]
  CVE23_14270: chemotaxis protein CheY [K03413]
  CVE23_14265: protein phosphatase CheZ [K03414]
  CVE23_14275: chemotaxis response regulator protein-glutamate methylesterase [K03412; EC 3.1.1.61, 3.5.1.44]
  CVE23_08780: chemotaxis protein CheV [K03415]
  CVE23_14280: protein-glutamate O-methyltransferase CheR [K00575; EC 2.1.1.80]
  CVE23_14120: flagellar motor switch protein FliG [K02410]
  CVE23_14150: flagellar motor switch protein FliM [K02416]
  CVE23_14155: flagellar motor switch protein FliN [K02417]
  motA (CVE23_14305): flagellar motor stator protein MotA [K02556]
  CVE23_14300: motility protein MotB [K02557]

[Compounds on the reference map, across all species]
L-Aspartate; Dipeptide; D-Ribose; D-Galactose; Maltose; Serine

[Related pathways]
  Flagellar assembly
